Phosphatidylglycerol biosynthesis in Colletotrichum gloeosporioides

Class: Phospholipid metabolism. Proteins placed by automatic annotation (unreviewed entries).

Sub-pathway: phosphatidylglycerol from CDP-diacylglycerol
Step 1 of 2: CDP-diacylglycerol--glycerol-3-phosphate 1-phosphatidyltransferase (EC 2.7.8.5). Genes: GCG54_00000877 (A0A8H4CIX2)
  a CDP-1,2-diacyl-sn-glycerol + sn-glycerol 3-phosphate = a 1,2-diacyl-sn-glycero-3-phospho-(1'-sn-glycero-3'-phosphate) + CMP + H(+) [RHEA:12593]
